Organism: Equus caballus

Ligands in cell-cell communication lists:
SFRP1: listed by ConnectomeDB2025; inferred from the human pair; PMID 16172602
WNT1: listed by ConnectomeDB2025; inferred from the human pair; PMID 28733458
WNT11: listed by ConnectomeDB2025; inferred from the human pair; PMID 29717114
WNT2 (Protein Wnt-2): listed by ConnectomeDB2025; inferred from the human pair; PMID 32766155
WNT3: listed by ConnectomeDB2025; inferred from the human pair; PMID 28733458
WNT3A: listed by ConnectomeDB2025; inferred from the human pair; PMID 19910923, 25605717, 28733458
WNT4: listed by ConnectomeDB2025; inferred from the human pair; PMID 25605717, 31216173
WNT5A: listed by ConnectomeDB2025; inferred from the human pair; PMID 19910923, 25605717, 9389482
WNT5B: listed by ConnectomeDB2025; inferred from the human pair; PMID 25605717, 27036869
WNT7B: listed by ConnectomeDB2025; inferred from the human pair; PMID 28733458

Receptor: FZD2